Pathway: Pentose and glucuronate interconversions - Oncorhynchus mykiss (rainbow trout)
KEGG pathway omy00040
Organism: Oncorhynchus mykiss (rainbow trout) (Eukaryotes > Animals > Fishes > other Teleostei)
Genes are placed on KEGG's reference pathway by orthology. The organism may not use every step.
Class: Metabolism > Carbohydrate metabolism

[Glucuronate pathway (uronate pathway) (module M00014, complete in this genome)]
1. UDP-glucose <=> UDP-glucuronate. UDP-glucose + H2O + 2 NAD+ <=> UDP-glucuronate + 2 NADH + 2 H+ (R00286, EC 1.1.1.22). Catalysed by UDPglucose 6-dehydrogenase: 110510099, 110518820, 110534110, 118936829.
2. UDP-glucuronate <=> beta-D-Glucuronoside. UDP-glucuronate + ROH <=> UDP + beta-D-Glucuronoside (R01383, EC 2.4.1.17). Catalysed by glucuronosyltransferase: 110489961, 110491705, 110492036, 110492262, 110500630, 110500636, 110500688, 110501343, 110501489, 110502045, 110506462, 110506463, 110506464, 110509173, ugt5g2 (110509371), 110525429, 110525460, 110525461, 110526346, 110526348, ugt5g1 (110531670), 110533254, 110533255, 110535845, 110536871, 110537351, 118936302, 118943577.
3. beta-D-Glucuronoside => D-Glucuronate. H2O + beta-D-Glucuronoside <=> D-Glucuronate + Alcohol (R01478, EC 3.2.1.31). Catalysed by beta-glucuronidase: gusb (110533291), 110537844; klotho: kl (110533256).
4. D-Glucuronate <=> L-Gulonate. L-Gulonate + NADP+ <=> D-Glucuronate + NADPH + H+ (R01481, EC 1.1.1.2). Catalysed by alcohol dehydrogenase (NADP+): akr1a1b (110521781), 110524697, akr1a1a (110536147).
5. L-Gulonate <=> 3-Dehydro-L-gulonate. L-Gulonate + NAD+ <=> 3-Dehydro-L-gulonate + NADH + H+ (R02640, EC 1.1.1.45). Catalysed by L-gulonate 3-dehydrogenase: cryl1 (110520403).
6. 3-Dehydro-L-gulonate <=> L-Xylulose. 3-Dehydro-L-gulonate <=> L-Xylulose + CO2 (R01905, EC 4.1.1.34). Catalysed by dehydro-L-gulonate decarboxylase: bkgd (110537485).
7. L-Xylulose <=> Xylitol. Xylitol + NADP+ <=> L-Xylulose + NADPH + H+ (R01904, EC 1.1.1.10). Catalysed by L-xylulose reductase: dcxr (110499225).
8. Xylitol <=> D-Xylulose. Xylitol + NAD+ <=> D-Xylulose + NADH + H+ (R01896, EC 1.1.1.14). Catalysed by L-iditol 2-dehydrogenase: 110506435, sord (110526320).
9. D-Xylulose <=> D-Xylulose 5-phosphate. ATP + D-Xylulose <=> ADP + D-Xylulose 5-phosphate (R01639, EC 2.7.1.17). Catalysed by xylulokinase: xylb (110489735).

[Further reactions]
  D-Glucose 1-phosphate => UDP-glucose. UTP + D-Glucose 1-phosphate <=> Diphosphate + UDP-glucose (R00289, EC 2.7.7.9). Catalysed by UTP--glucose-1-phosphate uridylyltransferase: 110486011, 110493726, 110531757, ugp2b (118943941).
  D-Glucuronate <=> D-Glucuronate 1-phosphate. ATP + D-Glucuronate <=> ADP + D-Glucuronate 1-phosphate (R01476, EC 2.7.1.43). Catalysed by glucuronokinase: gkup (110503760).
  Xylitol <=> D-Xylose. Xylitol + NADP+ <=> D-Xylose + NADPH + H+ (R01431, EC 1.1.1.21). Catalysed by aldehyde reductase: 110490236, 110500234.
  D-Xylose => D-Xylonolactone. D-Xylose + NADP+ <=> D-Xylonolactone + NADPH + H+ (R01430, EC 1.1.1.179). Catalysed by dihydrodiol dehydrogenase / D-xylose 1-dehydrogenase (NADP): 110520289, 110526353, dhdh.2 (110526354).
  D-Xylose <=> D-Xylulose (R01432, EC 5.3.1.5). Catalysed by xylose isomerase: 110485528.
  D-Ribulose 5-phosphate <=> D-Xylulose 5-phosphate (R01529, EC 5.1.3.1). Catalysed by ribulose-phosphate 3-epimerase: 110501641, rpe (110520436).
  D-Ribulose <=> D-Ribulose 5-phosphate. ATP + D-Ribulose <=> ADP + D-Ribulose 5-phosphate (R01526, EC 2.7.1.47). Catalysed by D-ribulokinase: fggy (110530530).
  L-Arabitol <=> L-Arabinose. L-Arabitol + NAD+ <=> L-Arabinose + NADH + H+ (R01758, EC 1.1.1.21). Catalysed by aldehyde reductase: 110490236, 110500234.
  L-Arabitol <=> L-Arabinose. L-Arabitol + NADP+ <=> L-Arabinose + NADPH + H+ (R01759, EC 1.1.1.21). Catalysed by aldehyde reductase: 110490236, 110500234.
  D-Ribitol 5-phosphate <=> CDP-ribitol. CTP + D-Ribitol 5-phosphate <=> Diphosphate + CDP-ribitol (R02921, EC 2.7.7.40). Catalysed by D-ribitol-5-phosphate cytidylyltransferase: crppa (110488227).

[Modules complete in this genome]
  Glucuronate pathway (uronate pathway) (M00014)
